Valine, leucine and isoleucine degradation in Streptomyces azureus ATCC 14921
Subsystem of EMBL GEMs Streptomyces azureus ATCC 14921, a genome-scale metabolic model of Streptomyces azureus ATCC 14921. It holds 4 reactions and 4 genes.
The model file names no subsystems; reactions are grouped by the subsystem or pathway that their identifiers have in BiGG, VMH, KEGG or MetaCyc, so a group may be only a fragment of its pathway.

1. 3-hydroxyacyl-CoA dehydratase (3-hydroxyisobutyryl-CoA) (mitochondria), EC 4.2.1.17
   H2O + 2-Methylprop-2-enoyl-CoA → (S)-3-Hydroxyisobutyryl-CoA  (cytosol)

2. 2 Methylprop 2 enoyl CoA  2 Methylbut 2 enoyl CoA, EC 4.2.1.17
   H2O + Trans-2-Methylbut-2-enoyl-CoA ⇌ (S)-3-Hydroxy-2-methylbutyryl-CoA  (cytosol)
   Genes: WP_059420831.1 or WP_059421151.1

3. 3 hydroxyacyl CoA dehydrogenase  2 Methylacetoacetyl CoA, EC 1.1.1.35
   NAD+ + (S)-3-Hydroxy-2-methylbutyryl-CoA ⇌ H+ + NADH + 2-Methyl-3-acetoacetyl-CoA  (cytosol)

4. 2-Methylacetyl-CoA thiolase, EC 2.3.1.9
   CoA + 2-Methyl-3-acetoacetyl-CoA → Acetyl-CoA + Propanoyl-CoA  (cytosol)
   Genes: WP_059415418.1 or WP_059424414.1

Genes: WP_059420831.1, WP_059421151.1, WP_059415418.1, WP_059424414.1